Pathway: Biosynthesis of vancomycin group antibiotics - Ketogulonicigenium robustum
KEGG pathway kro01055
Organism: Ketogulonicigenium robustum (Prokaryotes > Bacteria > Alphaproteobacteria > Ketogulonicigenium)
Genes are placed on KEGG's reference pathway by orthology. The organism may not use every step.
Class: Metabolism > Metabolism of terpenoids and polyketides

[Reactions]
dTDP-glucose => dTDP-4-oxo-6-deoxy-D-glucose. dTDP-glucose <=> dTDP-4-oxo-6-deoxy-D-glucose + H2O (R06513, EC 4.2.1.46). Catalysed by dTDP-glucose 4,6-dehydratase: tgds (BVG79_01122).
(S)-4-Hydroxymandelate => 4-Hydroxyphenylglyoxylate. (S)-4-Hydroxymandelate + Oxygen <=> 4-Hydroxyphenylglyoxylate + Hydrogen peroxide (R06633, EC 1.1.3.46). Catalysed by 4-hydroxymandelate oxidase: glcD (BVG79_01849).
